Organism: Prochlorococcus marinus str. NATL2A. Proteins placed by automatic annotation (unreviewed entries).

Sub-pathway: L-histidine from 5-phospho-alpha-D-ribose 1-diphosphate
Step 3 of 9: phosphoribosyl-AMP cyclohydrolase (EC 3.5.4.19); phosphoribosyl-ATP diphosphatase (EC 3.6.1.31). Genes: hisI (PMN2A_0014, Q46LX2)
  1-(5-phospho-beta-D-ribosyl)-5'-AMP + H2O = 1-(5-phospho-beta-D-ribosyl)-5-[(5-phospho-beta-D-ribosylamino)methylideneamino]imidazole-4-carboxamide [RHEA:20049]
  1-(5-phospho-beta-D-ribosyl)-ATP + H2O = 1-(5-phospho-beta-D-ribosyl)-5'-AMP + diphosphate + H(+) [RHEA:22828]

Pathway: L-histidine biosynthesis (amino-acid biosynthesis) in Prochlorococcus marinus str. NATL2A.
